CMP-3-deoxy-D-manno-octulosonate biosynthesis in Paenibacillus rigui

Class: Nucleotide-sugar biosynthesis. Proteins placed by automatic annotation (unreviewed entries).

Sub-pathway: CMP-3-deoxy-D-manno-octulosonate from 3-deoxy-D-manno-octulosonate and CTP
Step 1 of 1: 3-deoxy-manno-octulosonate cytidylyltransferase (EC 2.7.7.38). Genes: kdsB (CF651_10145, A0A229USZ4)
  3-deoxy-alpha-D-manno-oct-2-ulosonate + CTP = CMP-3-deoxy-beta-D-manno-octulosonate + diphosphate [RHEA:23448]
